Pyruvate metabolism in Streptomyces megasporus NRRL B 16372
Subsystem of EMBL GEMs Streptomyces megasporus NRRL B 16372, a genome-scale metabolic model of Streptomyces megasporus NRRL B 16372. It holds 9 reactions and 11 genes.
The model file names no subsystems; reactions are grouped by the subsystem or pathway that their identifiers have in BiGG, VMH, KEGG or MetaCyc, so a group may be only a fragment of its pathway.

1. Acetate kinase, EC 2.7.2.15
   Acetate + ATP ⇌ Acetyl phosphate + ADP  (cytosol)
   Genes: WP_031505805.1

2. Phosphotransacetylase, EC 2.3.1.8
   Acetyl-CoA + Phosphate ⇌ Acetyl phosphate + CoA  (cytosol)
   Genes: WP_078591457.1

3. Acetyl-CoA synthetase, EC 6.2.1.1
   Acetate + ATP + CoA → Acetyl-CoA + AMP + Diphosphate  (cytosol)
   Genes: WP_031509234.1 or WP_031509967.1

4. D-Lactaldehyde NAD+ oxidoreductase (glutathione-formylating)
   Reduced glutathione + D-Lactaldehyde + NAD+ ⇌ H+ + (R)-S-Lactoylglutathione + NADH  (cytosol)
   Genes: WP_031508584.1 or WP_031511162.1

5. D-lactate dehydrogenase, EC 1.1.1.28
   D-Lactate + NAD+ ⇌ H+ + NADH + Pyruvate  (cytosol)
   Genes: WP_031510795.1

6. Pyruvate flavodoxin oxidoreductase, EC 1.2.7.-, 1.2.7.1
   CoA + H+ + Pyruvate + Flavodoxin (oxidized) - obsolete → Acetyl-CoA + CO2 + Flavodoxin (reduced) - obsolete  (cytosol)
   Genes: WP_031507599.1 and WP_051716832.1

7. Pyruvate decarboxylase, EC 4.1.1.1
   H+ + Pyruvate → Acetaldehyde + CO2  (cytosol)
   Genes: WP_031511162.1

8. Alcohol dehydrogenase  reverse rxn  acetaldehyde   ethanol, EC 1.1.1.71
   Acetaldehyde + H+ + NADH → Ethanol + NAD+  (cytosol)
   Genes: WP_031510226.1

9. Alcohol dehydrogenase (ethanol), EC 1.1.1.71
   Ethanol + NAD+ ⇌ Acetaldehyde + H+ + NADH  (cytosol)
   Genes: WP_031510152.1 or WP_031510226.1 or WP_031511162.1

Genes: WP_031505805.1, WP_031509234.1, WP_031509967.1, WP_031510226.1, WP_031510152.1, WP_031511162.1, WP_031508584.1, WP_031510795.1, WP_031507599.1, WP_051716832.1, WP_078591457.1